# Fam131c
Organism: Rattus norvegicus (translated from human by orthology)
Identifier: F1M473

Regulation collected from pathway and interaction resources:
A0A0G2JSI8 regulates transcription of Fam131c [HTRIdb; PMID 20610535]
A6JNT8 regulates transcription of Fam131c [PAZAR; PMID 19505939]
Esr2 regulates transcription of Fam131c [PAZAR; PMID 21235772]
Binding partners, no direction known: A6HJK0 [HPRD, IntAct, SPIKE; PMID 16189514, 32814053, 17145710]; Dnaja3 [HPRD, SPIKE; PMID 16189514, 17145710]; Ewsr1 [HPRD, SPIKE; PMID 16189514, 17145710]; Hpcal4 [HuRI, IntAct; PMID 25416956, 32296183]; Mad1l1 [HPRD, SPIKE; PMID 16189514, 17145710]; Vsnl1 [HPRD, HuRI, IntAct, SPIKE; PMID 16189514, 25416956, 32296183, 17145710]